Organism: Saccharum spontaneum
Source: MapMan bin assignment (PLAZA 5.0)

Genes assigned to this bin (2):
- Sspon.02G0035900-1B
- Sspon.02G0035900-2D

MapMan bin: Photosynthesis > photophosphorylation > photosystem I > assembly and maintenance > assembly factor (PYG7)
Identifier: 1.1.4.3.5
Parent bin: Photosynthesis > photophosphorylation > photosystem I > assembly and maintenance
